UMP biosynthesis via de novo pathway in Brucella oryzae

Class: Pyrimidine metabolism. Proteins placed by automatic annotation (unreviewed entries).

Sub-pathway: (S)-dihydroorotate from bicarbonate
Step 1 of 3: carbamoyl-phosphate synthase (glutamine-hydrolyzing) (EC 6.3.5.5); glutaminase (EC 3.5.1.2). Genes: carA (C3731_20770, A0A2S7IUK6)
  hydrogencarbonate + L-glutamine + 2 ATP + H2O = carbamoyl phosphate + L-glutamate + 2 ADP + phosphate + 2 H(+) [RHEA:18633]
  L-glutamine + H2O = L-glutamate + NH4(+) [RHEA:15889]
Step 1 of 3: carbamoyl-phosphate synthase (glutamine-hydrolyzing) (EC 6.3.5.5); carbamoyl-phosphate synthase (ammonia) (EC 6.3.4.16). Genes: carB (C3731_12515, A0A2S7IYQ4)
  hydrogencarbonate + L-glutamine + 2 ATP + H2O = carbamoyl phosphate + L-glutamate + 2 ADP + phosphate + 2 H(+) [RHEA:18633]
  hydrogencarbonate + NH4(+) + 2 ATP = carbamoyl phosphate + 2 ADP + phosphate + 2 H(+) [RHEA:18029]
Step 2 of 3: aspartate carbamoyltransferase (EC 2.1.3.2). Genes: pyrB (C3731_17865, A0A2S7IWC7)
  carbamoyl phosphate + L-aspartate = N-carbamoyl-L-aspartate + phosphate + H(+) [RHEA:20013]

Sub-pathway: orotate from (S)-dihydroorotate (quinone route)
Step 1 of 1: dihydroorotate dehydrogenase (quinone) (EC 1.3.5.2). Genes: pyrD (C3731_13295, A0A2S7IYR2)
  (S)-dihydroorotate + a quinone = orotate + a quinol [RHEA:30187]

Sub-pathway: UMP from orotate
Step 1 of 2: orotate phosphoribosyltransferase (EC 2.4.2.10). Genes: pyrE (C3731_00065, A0A2S7J5T4)
  orotidine 5'-phosphate + diphosphate = orotate + 5-phospho-alpha-D-ribose 1-diphosphate [RHEA:10380]
Step 2 of 2: orotidine-5'-phosphate decarboxylase (EC 4.1.1.23). Genes: pyrF (C3731_08060, A0A2S7J1Z2)
  orotidine 5'-phosphate + H(+) = UMP + CO2 [RHEA:11596]
